Glycerophospholipid metabolism in Lactobacillus casei ERR2221237
Subsystem of AGORA2 Lactobacillus casei ERR2221237, a genome-scale metabolic model of Lactobacillus casei ERR2221237, version 2.01. It holds 112 reactions and 21 genes.
Reactions are grouped by the subsystem they have in other AGORA2 strains.

1. 14-methyl-hexa-decanoyl-ACP[acyl-carrier-protein] transferase, EC 2.3.1.180
   14-methyl-hexa-decanoyl-ACP + CoA ⇌ acyl carrier protein + fa12coa,Anteiso-C17:0 CoA Anteisoheptadecanoyl-CoA  (cytoplasm)
   Genes: ERR2221237.contigs.RAST.CDS.2569

2. 2-methylbutanoyl-CoA[acyl-carrier-protein] transferase, EC 2.3.1.180
   2-methylbutanoyl-CoA(4-) + acyl carrier protein ⇌ 2-methylbutanoyl-ACP,2-methylbutyryl-ACP + CoA  (cytoplasm)
   Genes: ERR2221237.contigs.RAST.CDS.2569

3. 12-methyl-tetra-decanoyl-ACP[acyl-carrier-protein] transferase, EC 2.3.1.180
   12-methyl-tetra-decanoyl-ACP + CoA ⇌ acyl carrier protein + fa4coa,Anteiso-C15:0 CoA Anteisopentadecanoyl-CoA  (cytoplasm)
   Genes: ERR2221237.contigs.RAST.CDS.2569

4. 2-methylpropionyl-CoA[acyl-carrier-protein] transferase, EC 2.3.1.180
   acyl carrier protein + isobutyryl-CoA(4-) ⇌ 2-methylpropionyl-ACP,isobutyryl-ACP + CoA  (cytoplasm)
   Genes: ERR2221237.contigs.RAST.CDS.2569

5. 14-methyl-pentadecanoyl-ACP[acyl-carrier-protein] transferase, EC 2.3.1.180
   14-methyl-pentadecanoyl-ACP + CoA ⇌ acyl carrier protein + fa6coa,Iso-C16:0 CoA Isohexadecanoyl-CoA  (cytoplasm)
   Genes: ERR2221237.contigs.RAST.CDS.2569

6. 15-methyl-hexa-decanoyl-ACP[acyl-carrier-protein] transferase, EC 2.3.1.180
   15-methyl-hexa-decanoyl-ACP + CoA ⇌ acyl carrier protein + fa11coa, Iso-C17:0 CoA Isoheptadecanoyl-CoA  (cytoplasm)
   Genes: ERR2221237.contigs.RAST.CDS.2569

7. 13-methyl-tetra-decanoyl-ACP[acyl-carrier-protein] transferase, EC 2.3.1.180
   13-methyl-tetra-decanoyl-ACP + CoA ⇌ acyl carrier protein + fa3coa,Iso-C15:0 CoA Isopentadecanoyl-CoA  (cytoplasm)
   Genes: ERR2221237.contigs.RAST.CDS.2569

8. 12-methyl-tridecanoyl-ACP[acyl-carrier-protein] transferase, EC 2.3.1.180
   12-methyl-tridecanoyl-ACP + CoA ⇌ acyl carrier protein + fa1coa,Iso-C14:0 CoA Isotetradecanoyl-CoA  (cytoplasm)
   Genes: ERR2221237.contigs.RAST.CDS.2569

9. 3-methylbutanoyl-CoA[acyl-carrier-protein] transferase, EC 2.3.1.180
   acyl carrier protein + Isovaleryl-CoA ⇌ 3-methylbutanoyl-ACP,isovaleryl-ACP + CoA  (cytoplasm)
   Genes: ERR2221237.contigs.RAST.CDS.2569

10. hexadecanoyl-ACP[acyl-carrier-protein] transferase, EC 2.3.1.180
   CoA + Palmitoyl-ACP (n-C16:0ACP) ⇌ acyl carrier protein + Palmitoyl-CoA (n-C16:0CoA)  (cytoplasm)
   Genes: ERR2221237.contigs.RAST.CDS.2569

11. stearyl-ACP[acyl-carrier-protein] transferase, EC 2.3.1.180
   CoA + Octadecanoyl-ACP (n-C18:0ACP) ⇌ acyl carrier protein + Stearoyl-CoA (n-C18:0CoA)  (cytoplasm)
   Genes: ERR2221237.contigs.RAST.CDS.2569

12. tetradecanoyl-ACP[acyl-carrier-protein] transferase, EC 2.3.1.180
   CoA + Myristoyl-ACP (n-C14:0ACP) ⇌ acyl carrier protein + Tetradecanoyl-CoA (n-C14:0CoA)  (cytoplasm)
   Genes: ERR2221237.contigs.RAST.CDS.2569

13. myristoyl-1-acylglycerol-3-phosphate O-acyltransferase, EC 2.3.1.51
   1-tetradecanoyl-sn-glycerol 3-phosphate + Tetradecanoyl-CoA (n-C14:0CoA) → CoA + 1,2-ditetradecanoyl-sn-glycerol 3-phosphate  (cytoplasm)
   Genes: ERR2221237.contigs.RAST.CDS.1270

14. CDP-diacylglycerol synthetase (n-C14:0), EC 2.7.7.41
   CTP + H+ + 1,2-ditetradecanoyl-sn-glycerol 3-phosphate → CDP-1,2-ditetradecanoylglycerol + Diphosphate  (cytoplasm)
   Genes: ERR2221237.contigs.RAST.CDS.1262

15. Phosphatidylglycerol synthase (n-C14:0), EC 2.7.8.5
   CDP-1,2-ditetradecanoylglycerol + Glycerol 3-phosphate → CMP + H+ + Phosphatidylglycerophosphate (ditetradecanoyl, n-C14:0)  (cytoplasm)
   Genes: ERR2221237.contigs.RAST.CDS.775

16. stearoyl-1-acylglycerol-3-phosphate O-acyltransferase, EC 2.3.1.51
   1-octadecanoyl-sn-glycerol 3-phosphate + Stearoyl-CoA (n-C18:0CoA) → CoA + 1,2-dioctadecanoyl-sn-glycerol 3-phosphate  (cytoplasm)
   Genes: ERR2221237.contigs.RAST.CDS.1270

17. CDP-diacylglycerol synthetase (n-C18:0), EC 2.7.7.41
   CTP + H+ + 1,2-dioctadecanoyl-sn-glycerol 3-phosphate → CDP-1,2-dioctadecanoylglycerol + Diphosphate  (cytoplasm)
   Genes: ERR2221237.contigs.RAST.CDS.1262

18. Phosphatidylglycerol synthase (n-C18:0), EC 2.7.8.5
   CDP-1,2-dioctadecanoylglycerol + Glycerol 3-phosphate → CMP + H+ + Phosphatidylglycerophosphate (dioctadecanoyl, n-C18:0)  (cytoplasm)
   Genes: ERR2221237.contigs.RAST.CDS.775

19. phosphatidylglycerol phosphate phosphatase (n-C18:0), EC 3.1.3.27
   H2O + Phosphatidylglycerophosphate (dioctadecanoyl, n-C18:0) → Phosphatidylglycerol (dioctadecanoyl, n-C18:0) + phosphate  (cytoplasm)

20. stearoyl-cardiolipin synthase, EC 2.7.8.-
   2 Phosphatidylglycerol (dioctadecanoyl, n-C18:0) ⇌ cardiolipin (tetraoctadecanoyl, n-C18:0) + Glycerol  (cytoplasm)
   Genes: ERR2221237.contigs.RAST.CDS.3078 or ERR2221237.contigs.RAST.CDS.2879

21. myristoyl-cardiolipin synthase, EC 2.7.8.-
   2 Phosphatidylglycerol (ditetradecanoyl, n-C14:0) ⇌ cardiolipin (tetratetradecanoyl, n-C14:0) + Glycerol  (cytoplasm)
   Genes: ERR2221237.contigs.RAST.CDS.3078 or ERR2221237.contigs.RAST.CDS.2879

22. palmitoyl-cardiolipin synthase, EC 2.7.8.-
   2 Phosphatidylglycerol (dihexadecanoyl, n-C16:0) ⇌ cardiolipin (tetrahexadecanoyl, n-C16:0) + Glycerol  (cytoplasm)
   Genes: ERR2221237.contigs.RAST.CDS.2879 or ERR2221237.contigs.RAST.CDS.3078

23. anteisopentadecanoyl-cardiolipin synthase, EC 2.7.8.-
   2 Phosphatidylglycerol (12-methyl-tetradecanoyl, anteiso-C15) ⇌ cardiolipin (12-methyl-tetradecanoyl, anteiso-C15) + Glycerol  (cytoplasm)
   Genes: ERR2221237.contigs.RAST.CDS.3078 or ERR2221237.contigs.RAST.CDS.2879

24. anteisoheptadecanoyl-cardiolipin synthase, EC 2.7.8.-
   2 Phosphatidylglycerol (14-methyl-hexadecanoyl, anteiso-C17) ⇌ cardiolipin (14-methyl-hexadecanoyl, anteiso-C17) + Glycerol  (cytoplasm)
   Genes: ERR2221237.contigs.RAST.CDS.3078 or ERR2221237.contigs.RAST.CDS.2879

25. isotetradecanoyl-cardiolipin synthase, EC 2.7.8.-
   2 Phosphatidylglycerol (12-methyltridecanoyl, iso-C14) ⇌ cardiolipin (12-methyl-tridecanoyl, iso-C14) + Glycerol  (cytoplasm)
   Genes: ERR2221237.contigs.RAST.CDS.3078 or ERR2221237.contigs.RAST.CDS.2879

26. isopentadecanoyl-cardiolipin synthase, EC 2.7.8.-
   2 Phosphatidylglycerol (13-methyltetradecanoyl, iso-C15) ⇌ cardiolipin (13-methyl-tetradecanoyl, iso-C15) + Glycerol  (cytoplasm)
   Genes: ERR2221237.contigs.RAST.CDS.2879 or ERR2221237.contigs.RAST.CDS.3078

27. isohexadecanoyl-cardiolipin synthase, EC 2.7.8.-
   2 Phosphatidylglycerol (14-methylpentadecanoyl, iso-C16) ⇌ cardiolipin (14-methyl-pentadecanoyl, iso-C16) + Glycerol  (cytoplasm)
   Genes: ERR2221237.contigs.RAST.CDS.2879 or ERR2221237.contigs.RAST.CDS.3078

28. isoheptadecanoyl-cardiolipin synthase, EC 2.7.8.-
   2 Phosphatidylglycerol (15-methyl-hexadecanoyl, iso-C17) ⇌ cardiolipin (15-methyl-hexadecanoyl, iso-C17) + Glycerol  (cytoplasm)
   Genes: ERR2221237.contigs.RAST.CDS.2879 or ERR2221237.contigs.RAST.CDS.3078

29. Glycerol dehydrogenase, EC 1.1.1.6
   Glycerol + NAD+ → glycerone + H+ + NADH  (cytoplasm)
   Genes: ERR2221237.contigs.RAST.CDS.1512

30. dihydroxyacetone kinase, EC 2.7.1.29
   ATP + glycerone → ADP + Dihydroxyacetone phosphate + H+  (cytoplasm)
   Genes: ERR2221237.contigs.RAST.CDS.1938 or ERR2221237.contigs.RAST.CDS.1937

31. Glycerol-3-Phosphate Dehydrogenase (NAD), EC 1.1.1.94
   Glycerol 3-phosphate + NAD+ ⇌ Dihydroxyacetone phosphate + H+ + NADH  (cytoplasm)
   Genes: ERR2221237.contigs.RAST.CDS.748

32. Glycerol Kinase, EC 2.7.1.30
   ATP + Glycerol → ADP + Glycerol 3-phosphate + H+  (cytoplasm)
   Genes: ERR2221237.contigs.RAST.CDS.950 or ERR2221237.contigs.RAST.CDS.230 or ERR2221237.contigs.RAST.CDS.231

33. glycerol-3-phosphate acyltransferase (C12:0), EC 2.3.1.15
   Dodecanoyl-ACP (n-C12:0ACP) + Glycerol 3-phosphate → 1-acyl-sn-glycerol 3-phosphate(2-) + acyl carrier protein  (cytoplasm)
   Genes: ERR2221237.contigs.RAST.CDS.2939 and ERR2221237.contigs.RAST.CDS.1296

34. 1-tetradecanoyl-sn-glycerol 3-phosphate O-acyltransferase (n-C12:0), EC 2.3.1.51
   1-acyl-sn-glycerol 3-phosphate(2-) + Dodecanoyl-ACP (n-C12:0ACP) → acyl carrier protein + 1,2-didodecanoyl-sn-glycerol 3-phosphate  (cytoplasm)
   Genes: ERR2221237.contigs.RAST.CDS.1270

35. CDP-diacylglycerol synthetase (n-C12:0), EC 2.7.7.41
   CTP + H+ + 1,2-didodecanoyl-sn-glycerol 3-phosphate → CDP-1,2-didodecanoylglycerol + Diphosphate  (cytoplasm)
   Genes: ERR2221237.contigs.RAST.CDS.1262

36. Phosphatidylglycerol synthase (n-C12:0), EC 2.7.8.5
   CDP-1,2-didodecanoylglycerol + Glycerol 3-phosphate → CMP + H+ + Phosphatidylglycerophosphate (didodecanoyl, n-C12:0)  (cytoplasm)
   Genes: ERR2221237.contigs.RAST.CDS.775

37. glycerol-3-phosphate acyltransferase (C14:0), EC 2.3.1.15
   Glycerol 3-phosphate + Myristoyl-ACP (n-C14:0ACP) → 1-tetradecanoyl-sn-glycerol 3-phosphate + acyl carrier protein  (cytoplasm)
   Genes: ERR2221237.contigs.RAST.CDS.2939 and ERR2221237.contigs.RAST.CDS.1296

38. 1-tetradecanoyl-sn-glycerol 3-phosphate O-acyltransferase (n-C14:0), EC 2.3.1.51
   1-tetradecanoyl-sn-glycerol 3-phosphate + Myristoyl-ACP (n-C14:0ACP) → acyl carrier protein + 1,2-ditetradecanoyl-sn-glycerol 3-phosphate  (cytoplasm)
   Genes: ERR2221237.contigs.RAST.CDS.1270

39. glycerol-3-phosphate acyltransferase (C14:1), EC 2.3.1.15
   Glycerol 3-phosphate + cis-tetradec-7-enoyl-[acyl-carrier protein] (n-C14:1) → 1-tetradec-7-enoyl-sn-glycerol 3-phosphate + acyl carrier protein  (cytoplasm)
   Genes: ERR2221237.contigs.RAST.CDS.1296 and ERR2221237.contigs.RAST.CDS.2939

40. 1-tetradec-7-enoyl-sn-glycerol 3-phosphate O-acyltransferase (n-C14:1), EC 2.3.1.51
   1-tetradec-7-enoyl-sn-glycerol 3-phosphate + cis-tetradec-7-enoyl-[acyl-carrier protein] (n-C14:1) → acyl carrier protein + 1,2-ditetradec-7-enoyl-sn-glycerol 3-phosphate  (cytoplasm)
   Genes: ERR2221237.contigs.RAST.CDS.1270

41. CDP-diacylglycerol synthetase (n-C14:1), EC 2.7.7.41
   CTP + H+ + 1,2-ditetradec-7-enoyl-sn-glycerol 3-phosphate → CDP-1,2-ditetradec-7-enoylglycerol + Diphosphate  (cytoplasm)
   Genes: ERR2221237.contigs.RAST.CDS.1262

42. Phosphatidylglycerol synthase (n-C14:1), EC 2.7.8.5
   CDP-1,2-ditetradec-7-enoylglycerol + Glycerol 3-phosphate → CMP + H+ + Phosphatidylglycerophosphate (ditetradec-7-enoyl, n-C14:1)  (cytoplasm)
   Genes: ERR2221237.contigs.RAST.CDS.775

43. glycerol-3-phosphate acyltransferase (C16:0), EC 2.3.1.15
   Glycerol 3-phosphate + Palmitoyl-ACP (n-C16:0ACP) → 1-hexadecanoyl-sn-glycerol 3-phosphate + acyl carrier protein  (cytoplasm)
   Genes: ERR2221237.contigs.RAST.CDS.1296 and ERR2221237.contigs.RAST.CDS.2939

44. palmitoyl-1-acylglycerol-3-phosphate O-acyltransferase, EC 2.3.1.51
   1-hexadecanoyl-sn-glycerol 3-phosphate + Palmitoyl-CoA (n-C16:0CoA) → CoA + 1,2-dihexadecanoyl-sn-glycerol 3-phosphate  (cytoplasm)
   Genes: ERR2221237.contigs.RAST.CDS.1270

45. CDP-diacylglycerol synthetase (n-C16:0), EC 2.7.7.41
   CTP + H+ + 1,2-dihexadecanoyl-sn-glycerol 3-phosphate → CDP-1,2-dihexadecanoylglycerol + Diphosphate  (cytoplasm)
   Genes: ERR2221237.contigs.RAST.CDS.1262

46. Phosphatidylglycerol synthase (n-C16:0), EC 2.7.8.5
   CDP-1,2-dihexadecanoylglycerol + Glycerol 3-phosphate → CMP + H+ + Phosphatidylglycerophosphate (dihexadecanoyl, n-C16:0)  (cytoplasm)
   Genes: ERR2221237.contigs.RAST.CDS.775

47. 1-hexadecanoyl-sn-glycerol 3-phosphate O-acyltransferase (n-C16:0), EC 2.3.1.51
   1-hexadecanoyl-sn-glycerol 3-phosphate + Palmitoyl-ACP (n-C16:0ACP) → acyl carrier protein + 1,2-dihexadecanoyl-sn-glycerol 3-phosphate  (cytoplasm)
   Genes: ERR2221237.contigs.RAST.CDS.1270

48. glycerol-3-phosphate acyltransferase (C16:1), EC 2.3.1.15
   Glycerol 3-phosphate + cis-hexadec-9-enoyl-[acyl-carrier protein] (n-C16:1) → 1-hexadec-9-enoyl-sn-glycerol 3-phosphate + acyl carrier protein  (cytoplasm)
   Genes: ERR2221237.contigs.RAST.CDS.1296 and ERR2221237.contigs.RAST.CDS.2939

49. 1-hexadec-7-enoyl-sn-glycerol 3-phosphate O-acyltransferase (n-C16:1), EC 2.3.1.51
   1-hexadec-9-enoyl-sn-glycerol 3-phosphate + cis-hexadec-9-enoyl-[acyl-carrier protein] (n-C16:1) → acyl carrier protein + 1,2-dihexadec-9-enoyl-sn-glycerol 3-phosphate  (cytoplasm)
   Genes: ERR2221237.contigs.RAST.CDS.1270

50. CDP-diacylglycerol synthetase (n-C16:1), EC 2.7.7.41
   CTP + H+ + 1,2-dihexadec-9-enoyl-sn-glycerol 3-phosphate → CDP-1,2-dihexadec-9-enoylglycerol + Diphosphate  (cytoplasm)
   Genes: ERR2221237.contigs.RAST.CDS.1262

51. Phosphatidylglycerol synthase (n-C16:1), EC 2.7.8.5
   CDP-1,2-dihexadec-9-enoylglycerol + Glycerol 3-phosphate → CMP + H+ + Phosphatidylglycerophosphate (dihexadec-9-enoyl, n-C16:1)  (cytoplasm)
   Genes: ERR2221237.contigs.RAST.CDS.775

52. glycerol-3-phosphate acyltransferase (C18:0), EC 2.3.1.15
   Glycerol 3-phosphate + Octadecanoyl-ACP (n-C18:0ACP) → 1-octadecanoyl-sn-glycerol 3-phosphate + acyl carrier protein  (cytoplasm)
   Genes: ERR2221237.contigs.RAST.CDS.1296 and ERR2221237.contigs.RAST.CDS.2939

53. 1-octadecanoyl-sn-glycerol 3-phosphate O-acyltransferase (n-C18:0), EC 2.3.1.51
   1-octadecanoyl-sn-glycerol 3-phosphate + Octadecanoyl-ACP (n-C18:0ACP) → acyl carrier protein + 1,2-dioctadecanoyl-sn-glycerol 3-phosphate  (cytoplasm)
   Genes: ERR2221237.contigs.RAST.CDS.1270

54. glycerol-3-phosphate acyltransferase (C18:1), EC 2.3.1.15
   Glycerol 3-phosphate + cis-octadec-11-enoyl-[acyl-carrier protein] (n-C18:1) → 1-octadec-11-enoyl-sn-glycerol 3-phosphate + acyl carrier protein  (cytoplasm)
   Genes: ERR2221237.contigs.RAST.CDS.1296 and ERR2221237.contigs.RAST.CDS.2939

55. 1-octadec-7-enoyl-sn-glycerol 3-phosphate O-acyltransferase (n-C18:1), EC 2.3.1.51
   1-octadec-11-enoyl-sn-glycerol 3-phosphate + cis-octadec-11-enoyl-[acyl-carrier protein] (n-C18:1) → acyl carrier protein + 1,2-dioctadec-11-enoyl-sn-glycerol 3-phosphate  (cytoplasm)
   Genes: ERR2221237.contigs.RAST.CDS.1270

56. CDP-diacylglycerol synthetase (n-C18:1), EC 2.7.7.41
   CTP + H+ + 1,2-dioctadec-11-enoyl-sn-glycerol 3-phosphate → CDP-1,2-dioctadec-11-enoylglycerol + Diphosphate  (cytoplasm)
   Genes: ERR2221237.contigs.RAST.CDS.1262

57. Phosphatidylglycerol synthase (n-C18:1), EC 2.7.8.5
   CDP-1,2-dioctadec-11-enoylglycerol + Glycerol 3-phosphate → CMP + H+ + Phosphatidylglycerophosphate (dioctadec-11-enoyl, n-C18:1)  (cytoplasm)
   Genes: ERR2221237.contigs.RAST.CDS.775

58. anteisopentadecanoyl-glycerol-3-phosphate O-acyltransferase, EC 2.3.1.15
   fa4coa,Anteiso-C15:0 CoA Anteisopentadecanoyl-CoA + Glycerol 3-phosphate + H+ → 1-anteisopentadecanoyl-sn-glycerol 3-phosphate (12-methyl-tetradecanoyl, anteiso-C15) + CoA  (cytoplasm)
   Genes: ERR2221237.contigs.RAST.CDS.1296 and ERR2221237.contigs.RAST.CDS.2939

59. anteisopentadecanoyl-1-acylglycerol-3-phosphate O-acyltransferase, EC 2.3.1.51
   1-anteisopentadecanoyl-sn-glycerol 3-phosphate (12-methyl-tetradecanoyl, anteiso-C15) + fa4coa,Anteiso-C15:0 CoA Anteisopentadecanoyl-CoA → CoA + H+ + 1,2-dianteisopentadecanoyl-sn-glycerol 3-phosphate (12-methyl-tetradecanoyl, anteiso-C15)  (cytoplasm)
   Genes: ERR2221237.contigs.RAST.CDS.1270

60. anteisopentadecanoyl-phosphatidate cytidylyltransferase, EC 2.7.7.41
   CTP + H+ + 1,2-dianteisopentadecanoyl-sn-glycerol 3-phosphate (12-methyl-tetradecanoyl, anteiso-C15) → CDP-1,2-dianteisopentadecanoylglycerol (12-methyl-tetradecanoyl, anteiso-C15) + Diphosphate  (cytoplasm)
   Genes: ERR2221237.contigs.RAST.CDS.1262

61. anteisopentadecanoyl-CDPdiacylglycerolsn-glycerol-3-phosphate 3-phosphatidyltransferase, EC 2.7.8.5
   CDP-1,2-dianteisopentadecanoylglycerol (12-methyl-tetradecanoyl, anteiso-C15) + Glycerol 3-phosphate → CMP + H+ + Phosphatidylglycerophosphate (12-methyl-tetradecanoyl, anteiso-C15)  (cytoplasm)
   Genes: ERR2221237.contigs.RAST.CDS.775

62. anteisoheptadecanoyl-glycerol-3-phosphate O-acyltransferase, EC 2.3.1.15
   fa12coa,Anteiso-C17:0 CoA Anteisoheptadecanoyl-CoA + Glycerol 3-phosphate → 1-anteisoheptadecanoyl-sn-glycerol 3-phosphate (14-methyl-hexadecanoyl, anteiso-C17) + CoA  (cytoplasm)
   Genes: ERR2221237.contigs.RAST.CDS.1296 and ERR2221237.contigs.RAST.CDS.2939

63. anteisoheptadecanoyl-1-acylglycerol-3-phosphate O-acyltransferase, EC 2.3.1.51
   1-anteisoheptadecanoyl-sn-glycerol 3-phosphate (14-methyl-hexadecanoyl, anteiso-C17) + fa12coa,Anteiso-C17:0 CoA Anteisoheptadecanoyl-CoA → CoA + 1,2-dianteisoheptadecanoyl-sn-glycerol 3-phosphate (14-methyl-hexadecanoyl, anteiso-C17)  (cytoplasm)
   Genes: ERR2221237.contigs.RAST.CDS.1270

64. anteisoheptadecanoyl-phosphatidate cytidylyltransferase, EC 2.7.7.41
   CTP + H+ + 1,2-dianteisoheptadecanoyl-sn-glycerol 3-phosphate (14-methyl-hexadecanoyl, anteiso-C17) → CDP-1,2-dianteisoheptadecanoylglycerol (14-methyl-hexadecanoyl, anteiso-C17) + Diphosphate  (cytoplasm)
   Genes: ERR2221237.contigs.RAST.CDS.1262

65. anteisoheptadecanoyl-CDPdiacylglycerolsn-glycerol-3-phosphate 3-phosphatidyltransferase, EC 2.7.8.5
   CDP-1,2-dianteisoheptadecanoylglycerol (14-methyl-hexadecanoyl, anteiso-C17) + Glycerol 3-phosphate → CMP + H+ + Phosphatidylglycerophosphate (14-methyl-hexadecanoyl, anteiso-C17)  (cytoplasm)
   Genes: ERR2221237.contigs.RAST.CDS.775

66. anteisoheptadecanoyl-Phosphatidylglycerophosphate phosphohydrolase, EC 3.1.3.27
   H2O + Phosphatidylglycerophosphate (14-methyl-hexadecanoyl, anteiso-C17) → Phosphatidylglycerol (14-methyl-hexadecanoyl, anteiso-C17) + phosphate  (cytoplasm)

67. anteisoheptadecanoyl-CDPdiacylglycerol-serine O-phosphatidyltransferase, EC 2.7.8.8
   CDP-1,2-dianteisoheptadecanoylglycerol (14-methyl-hexadecanoyl, anteiso-C17) + L-serine → CMP + H+ + Phosphatidylserine (14-methyl-hexadecanoyl, anteiso-C17)  (cytoplasm)

68. anteisoheptadecanoyl-phosphatidylserine decarboxylase, EC 4.1.1.65
   H+ + Phosphatidylserine (14-methyl-hexadecanoyl, anteiso-C17) → CO2 + Phosphatidylethanolamine (14-methyl-hexadecanoyl, anteiso-C17)  (cytoplasm)

69. isotetradecanoyl-glycerol-3-phosphate O-acyltransferase, EC 2.3.1.15
   Glycerol 3-phosphate + H+ + fa1coa,Iso-C14:0 CoA Isotetradecanoyl-CoA → 1-isotetradecanoyl-sn-glycerol 3-phosphate (12-methyl-tridecanoyl, iso-C14) + CoA  (cytoplasm)
   Genes: ERR2221237.contigs.RAST.CDS.1296 and ERR2221237.contigs.RAST.CDS.2939

70. isotetradecanoyl-1-acylglycerol-3-phosphate O-acyltransferase, EC 2.3.1.51
   1-isotetradecanoyl-sn-glycerol 3-phosphate (12-methyl-tridecanoyl, iso-C14) + fa1coa,Iso-C14:0 CoA Isotetradecanoyl-CoA → CoA + H+ + 1,2-diisotetradecanoyl-sn-glycerol 3-phosphate (12-methyl-tridecanoyl, iso-C14)  (cytoplasm)
   Genes: ERR2221237.contigs.RAST.CDS.1270

71. isotetradecanoyl-phosphatidate cytidylyltransferase, EC 2.7.7.41
   CTP + H+ + 1,2-diisotetradecanoyl-sn-glycerol 3-phosphate (12-methyl-tridecanoyl, iso-C14) → CDP-1,2-diisotetradecanoylglycerol (12-methyl-tridecanoyl, iso-C14) + Diphosphate  (cytoplasm)
   Genes: ERR2221237.contigs.RAST.CDS.1262

72. isotetradecanoyl-CDPdiacylglycerolsn-glycerol-3-phosphate 3-phosphatidyltransferase, EC 2.7.8.5
   CDP-1,2-diisotetradecanoylglycerol (12-methyl-tridecanoyl, iso-C14) + Glycerol 3-phosphate → CMP + H+ + Phosphatidylglycerophosphate (12-methyltridecanoyl, iso-C14)  (cytoplasm)
   Genes: ERR2221237.contigs.RAST.CDS.775

73. isopentadecanoyl-glycerol-3-phosphate O-acyltransferase, EC 2.3.1.15
   Glycerol 3-phosphate + H+ + fa3coa,Iso-C15:0 CoA Isopentadecanoyl-CoA → 1-isopentadecanoyl-sn-glycerol 3-phosphate (13-methyl-tetradecanoyl, iso-C15) + CoA  (cytoplasm)
   Genes: ERR2221237.contigs.RAST.CDS.1296 and ERR2221237.contigs.RAST.CDS.2939

74. isopentadecanoyl-1-acylglycerol-3-phosphate O-acyltransferase, EC 2.3.1.51
   1-isopentadecanoyl-sn-glycerol 3-phosphate (13-methyl-tetradecanoyl, iso-C15) + fa3coa,Iso-C15:0 CoA Isopentadecanoyl-CoA → CoA + H+ + 1,2-diisopentadecanoyl-sn-glycerol 3-phosphate (13-methyl-tetradecanoyl, iso-C15)  (cytoplasm)
   Genes: ERR2221237.contigs.RAST.CDS.1270

75. isopentadecanoyl-phosphatidate cytidylyltransferase, EC 2.7.7.41
   CTP + H+ + 1,2-diisopentadecanoyl-sn-glycerol 3-phosphate (13-methyl-tetradecanoyl, iso-C15) → CDP-1,2-diisopentadecanoylglycerol (13-methyl-tetradecanoyl, iso-C15) + Diphosphate  (cytoplasm)
   Genes: ERR2221237.contigs.RAST.CDS.1262

76. isopentadecanoyl-CDPdiacylglycerolsn-glycerol-3-phosphate 3-phosphatidyltransferase, EC 2.7.8.5
   CDP-1,2-diisopentadecanoylglycerol (13-methyl-tetradecanoyl, iso-C15) + Glycerol 3-phosphate → CMP + H+ + Phosphatidylglycerophosphate (13-methyltetradecanoyl, iso-C15)  (cytoplasm)
   Genes: ERR2221237.contigs.RAST.CDS.775

77. isohexadecanoyl-glycerol-3-phosphate O-acyltransferase, EC 2.3.1.15
   Glycerol 3-phosphate + H+ + fa6coa,Iso-C16:0 CoA Isohexadecanoyl-CoA → 1-isohexadecanoyl-sn-glycerol 3-phosphate (14-methyl-pentadecanoyl, iso-C16) + CoA  (cytoplasm)
   Genes: ERR2221237.contigs.RAST.CDS.1296 and ERR2221237.contigs.RAST.CDS.2939

78. isohexadecanoyl-1-acylglycerol-3-phosphate O-acyltransferase, EC 2.3.1.51
   1-isohexadecanoyl-sn-glycerol 3-phosphate (14-methyl-pentadecanoyl, iso-C16) + fa6coa,Iso-C16:0 CoA Isohexadecanoyl-CoA → CoA + H+ + 1,2-diisohexadecanoyl-sn-glycerol 3-phosphate (14-methyl-pentadecanoyl, iso-C16)  (cytoplasm)
   Genes: ERR2221237.contigs.RAST.CDS.1270

79. isohexadecanoyl-phosphatidate cytidylyltransferase, EC 2.7.7.41
   CTP + H+ + 1,2-diisohexadecanoyl-sn-glycerol 3-phosphate (14-methyl-pentadecanoyl, iso-C16) → CDP-1,2-diisohexadecanoylglycerol (14-methyl-pentadecanoyl, iso-C16) + Diphosphate  (cytoplasm)
   Genes: ERR2221237.contigs.RAST.CDS.1262

80. isohexadecanoyl-CDPdiacylglycerolsn-glycerol-3-phosphate 3-phosphatidyltransferase, EC 2.7.8.5
   CDP-1,2-diisohexadecanoylglycerol (14-methyl-pentadecanoyl, iso-C16) + Glycerol 3-phosphate → CMP + H+ + Phosphatidylglycerophosphate (14-methylpentadecanoyl, iso-C16)  (cytoplasm)
   Genes: ERR2221237.contigs.RAST.CDS.775

81. isoheptadecanoyl-glycerol-3-phosphate O-acyltransferase, EC 2.3.1.15
   Glycerol 3-phosphate + fa11coa, Iso-C17:0 CoA Isoheptadecanoyl-CoA → 1-isoheptadecanoyl-sn-glycerol 3-phosphate (15-methyl-hexadecanoyl, iso-C17) + CoA  (cytoplasm)
   Genes: ERR2221237.contigs.RAST.CDS.1296 and ERR2221237.contigs.RAST.CDS.2939

82. isoheptadecanoyl-1-acylglycerol-3-phosphate O-acyltransferase, EC 2.3.1.51
   1-isoheptadecanoyl-sn-glycerol 3-phosphate (15-methyl-hexadecanoyl, iso-C17) + fa11coa, Iso-C17:0 CoA Isoheptadecanoyl-CoA → CoA + 1,2-diisoheptadecanoyl-sn-glycerol 3-phosphate (15-methyl-hexadecanoyl, iso-C17)  (cytoplasm)
   Genes: ERR2221237.contigs.RAST.CDS.1270

83. isoheptadecanoyl-phosphatidate cytidylyltransferase, EC 2.7.7.41
   CTP + H+ + 1,2-diisoheptadecanoyl-sn-glycerol 3-phosphate (15-methyl-hexadecanoyl, iso-C17) → CDP-1,2-diisoheptadecanoylglycerol (15-methyl-hexadecanoyl, iso-C17) + Diphosphate  (cytoplasm)
   Genes: ERR2221237.contigs.RAST.CDS.1262

84. isoheptadecanoyl-CDPdiacylglycerolsn-glycerol-3-phosphate 3-phosphatidyltransferase, EC 2.7.8.5
   CDP-1,2-diisoheptadecanoylglycerol (15-methyl-hexadecanoyl, iso-C17) + Glycerol 3-phosphate → CMP + H+ + Phosphatidylglycerophosphate (15-methyl-hexadecanoyl, iso-C17)  (cytoplasm)
   Genes: ERR2221237.contigs.RAST.CDS.775

85. isoheptadecanoyl-Phosphatidylglycerophosphate phosphohydrolase, EC 3.1.3.27
   H2O + Phosphatidylglycerophosphate (15-methyl-hexadecanoyl, iso-C17) → Phosphatidylglycerol (15-methyl-hexadecanoyl, iso-C17) + phosphate  (cytoplasm)

86. isoheptadecanoyl-CDPdiacylglycerol-serine O-phosphatidyltransferase, EC 2.7.8.8
   CDP-1,2-diisoheptadecanoylglycerol (15-methyl-hexadecanoyl, iso-C17) + L-serine → CMP + H+ + Phosphatidylserine (15-methyl-hexadecanoyl, iso-C17)  (cytoplasm)

87. isoheptadecanoyl-phosphatidylserine decarboxylase, EC 4.1.1.65
   H+ + Phosphatidylserine (15-methyl-hexadecanoyl, iso-C17) → CO2 + Phosphatidylethanolamine (15-methyl-hexadecanoyl, iso-C17)  (cytoplasm)

88. glycerol-3-phosphate cytidylyltransferase, EC 2.7.7.39
   CTP + Glycerol 3-phosphate + H+ → CDPglycerol + Diphosphate  (cytoplasm)

89. glycerol-3-phosphate dehydrogenase (NADP), EC 1.1.1.94
   Glycerol 3-phosphate + NADP+ → Dihydroxyacetone phosphate + H+ + NADPH  (cytoplasm)
   Genes: ERR2221237.contigs.RAST.CDS.748

90. glycerol-3-phosphate dehydrogenase (ubiquinone-8), EC 1.1.99.5
   Glycerol 3-phosphate + Ubiquinone-8 → Dihydroxyacetone phosphate + Ubiquinol-8  (cytoplasm)
   Genes: ERR2221237.contigs.RAST.CDS.232

91. glycerol-3-phosphate dehydrogenase (menaquinone-8), EC 1.1.99.5
   Glycerol 3-phosphate + Menaquinone 8 → Dihydroxyacetone phosphate + Menaquinol 8  (cytoplasm)
   Genes: ERR2221237.contigs.RAST.CDS.232

92. glycerol-3-phosphate dehydrogenase (demethylmenaquinone-8), EC 1.1.99.5
   2-Demethylmenaquinone 8 + Glycerol 3-phosphate → 2-Demethylmenaquinol 8 + Dihydroxyacetone phosphate  (cytoplasm)
   Genes: ERR2221237.contigs.RAST.CDS.232

93. glycerol 3 phosphate dehydrogenase FAD, EC 1.1.5.3
   FAD + Glycerol 3-phosphate → Dihydroxyacetone phosphate + FADH2  (cytoplasm)
   Genes: ERR2221237.contigs.RAST.CDS.232

94. Phosphatidylserine syntase (n-C18:0), EC 2.7.8.8
   CDP-1,2-dioctadecanoylglycerol + L-serine → CMP + H+ + phosphatidylserine (dioctadecanoyl, n-C18:0)  (cytoplasm)

95. Phosphatidylserine decarboxylase (n-C18:0), EC 4.1.1.65
   H+ + phosphatidylserine (dioctadecanoyl, n-C18:0) → CO2 + phosphatidylethanolamine (dioctadecanoyl, n-C18:0)  (cytoplasm)

96. apolipoprotein N acyl transferase, EC 2.3.1.-
   Acetyl-CoA + H2O + 2,3,4,5-Tetrahydrodipicolinate ⇌ N Acetyl L 2 amino 6 oxopimelate + CoA  (cytoplasm)
   Genes: ERR2221237.contigs.RAST.CDS.1626

97. diacylglycerol kinase (n-C12:0), EC 2.7.1.107
   1,2-Diacyl-sn-glycerol (didodecanoyl, n-C12:0) + ATP → ADP + H+ + 1,2-didodecanoyl-sn-glycerol 3-phosphate  (cytoplasm)
   Genes: ERR2221237.contigs.RAST.CDS.2831

98. diacylglycerol kinase (n-C14:0), EC 2.7.1.107
   1,2-Diacyl-sn-glycerol (ditetradecanoyl, n-C14:0) + ATP → ADP + H+ + 1,2-ditetradecanoyl-sn-glycerol 3-phosphate  (cytoplasm)
   Genes: ERR2221237.contigs.RAST.CDS.2831

99. diacylglycerol kinase (n-C14:1), EC 2.7.1.107
   1,2-Diacyl-sn-glycerol (ditetradec-7-enoyl, n-C14:1) + ATP → ADP + H+ + 1,2-ditetradec-7-enoyl-sn-glycerol 3-phosphate  (cytoplasm)
   Genes: ERR2221237.contigs.RAST.CDS.2831

100. diacylglycerol kinase (n-C16:0), EC 2.7.1.107
   1,2-Diacyl-sn-glycerol (dihexadecanoyl, n-C16:0) + ATP → ADP + H+ + 1,2-dihexadecanoyl-sn-glycerol 3-phosphate  (cytoplasm)
   Genes: ERR2221237.contigs.RAST.CDS.2831

101. diacylglycerol kinase (n-C16:1), EC 2.7.1.107
   1,2-Diacyl-sn-glycerol (dihexadec-9-enoyl, n-C16:1) + ATP → ADP + H+ + 1,2-dihexadec-9-enoyl-sn-glycerol 3-phosphate  (cytoplasm)
   Genes: ERR2221237.contigs.RAST.CDS.2831

102. diacylglycerol kinase (n-C18:0), EC 2.7.1.107
   1,2-Diacyl-sn-glycerol (dioctadecanoyl, n-C18:0) + ATP → ADP + H+ + 1,2-dioctadecanoyl-sn-glycerol 3-phosphate  (cytoplasm)
   Genes: ERR2221237.contigs.RAST.CDS.2831

103. diacylglycerol kinase (n-C18:1), EC 2.7.1.107
   1,2-Diacyl-sn-glycerol (dioctadec-11-enoyl, n-C18:1) + ATP → ADP + H+ + 1,2-dioctadec-11-enoyl-sn-glycerol 3-phosphate  (cytoplasm)
   Genes: ERR2221237.contigs.RAST.CDS.2831

104. Glycerophosphodiester Phosphodiesterase (Glycerophosphocholine), EC 3.1.4.2, 3.1.4.46
   sn-Glycero-3-phosphocholine + H2O → Choline + Glycerol 3-phosphate + H+  (cytoplasm)
   Genes: ERR2221237.contigs.RAST.CDS.1416 or ERR2221237.contigs.RAST.CDS.1165 or ERR2221237.contigs.RAST.CDS.2308

105. Glycerophosphodiester phosphodiesterase (Glycerophosphoethanolamine), EC 3.1.4.46
   sn-Glycero-3-phosphoethanolamine + H2O → Ethanolamine + Glycerol 3-phosphate + H+  (cytoplasm)
   Genes: ERR2221237.contigs.RAST.CDS.1165 or ERR2221237.contigs.RAST.CDS.2308 or ERR2221237.contigs.RAST.CDS.1416

106. Glycerophosphodiester phosphodiesterase (Glycerophosphoglycerol), EC 3.1.4.46
   Glycerophosphoglycerol + H2O → Glycerol 3-phosphate + Glycerol + H+  (cytoplasm)
   Genes: ERR2221237.contigs.RAST.CDS.1416 or ERR2221237.contigs.RAST.CDS.1165 or ERR2221237.contigs.RAST.CDS.2308

107. anteisoheptadecanoyl-Diacylglycerol kinase, EC 2.7.1.107
   1,2-Dianteisoheptadecanoyl-sn-glycerol + ATP → ADP + H+ + 1,2-dianteisoheptadecanoyl-sn-glycerol 3-phosphate (14-methyl-hexadecanoyl, anteiso-C17)  (cytoplasm)
   Genes: ERR2221237.contigs.RAST.CDS.2831

108. anteisopentadecanoyl-Diacylglycerol kinase, EC 2.7.1.107
   1,2-Dianteisopentadecanoyl-sn-glycerol + ATP → ADP + H+ + 1,2-dianteisopentadecanoyl-sn-glycerol 3-phosphate (12-methyl-tetradecanoyl, anteiso-C15)  (cytoplasm)
   Genes: ERR2221237.contigs.RAST.CDS.2831

109. isoheptadecanoyl-Diacylglycerol kinase, EC 2.7.1.107
   1,2-Diisoheptadecanoyl-sn-glycerol + ATP → ADP + H+ + 1,2-diisoheptadecanoyl-sn-glycerol 3-phosphate (15-methyl-hexadecanoyl, iso-C17)  (cytoplasm)
   Genes: ERR2221237.contigs.RAST.CDS.2831

110. isohexadecanoyl-Diacylglycerol kinase, EC 2.7.1.107
   1,2-Diisohexadecanoyl-sn-glycerol + ATP → ADP + H+ + 1,2-diisohexadecanoyl-sn-glycerol 3-phosphate (14-methyl-pentadecanoyl, iso-C16)  (cytoplasm)
   Genes: ERR2221237.contigs.RAST.CDS.2831

111. isopentadecanoyl-Diacylglycerol kinase, EC 2.7.1.107
   1,2-Diisopentadecanoyl-sn-glycerol + ATP → ADP + H+ + 1,2-diisopentadecanoyl-sn-glycerol 3-phosphate (13-methyl-tetradecanoyl, iso-C15)  (cytoplasm)
   Genes: ERR2221237.contigs.RAST.CDS.2831

112. isotetradecanoyl-Diacylglycerol kinase, EC 2.7.1.107
   1,2-Diisotetradecanoyl-sn-glycerol + ATP → ADP + H+ + 1,2-diisotetradecanoyl-sn-glycerol 3-phosphate (12-methyl-tridecanoyl, iso-C14)  (cytoplasm)
   Genes: ERR2221237.contigs.RAST.CDS.2831